One subsystem of ecModel (Yeast-Species-GEMs, ec_Saccharomyces_cerevisiae_GEM), a genome-scale metabolic model of Saccharomyces cerevisiae S288C: 1381 reactions and 311 genes (part 6 of 8).

912. 1-acyl-sn-glycerol-3-phosphate acyltransferase (1-18:0, 2-18:1), ER membrane (No2)
   8.2305e-06 prot_Q08548 [cytoplasm] + pmet_r_2337 [endoplasmic reticulum membrane] => CoA [endoplasmic reticulum membrane] + phosphatidate (1-18:0, 2-18:1) [endoplasmic reticulum membrane]
   Genes: ALE1

913. glycerol-3-phosphate acyltransferase (18:0), ER membrane (No2)
   0.0030259 prot_P36148 [cytoplasm] + pmet_r_2310 [endoplasmic reticulum membrane] => CoA [endoplasmic reticulum membrane] + 1-acyl-sn-glycerol 3-phosphate (18:0) [endoplasmic reticulum membrane]
   Genes: GPT2

914. dihydroxyacetone phosphate acyltransferase (18:0), ER membrane (arm)
   stearoyl-CoA + dihydroxyacetone phosphate => pmet_r_2314  (endoplasmic reticulum membrane)
   Genes: SCT1 or GPT2

915. dihydroxyacetone phosphate acyltransferase (18:0), ER membrane (No1)
   0.0030259 prot_P32784 [cytoplasm] + pmet_r_2314 [endoplasmic reticulum membrane] => CoA [endoplasmic reticulum membrane] + acylglycerone phosphate (18:0) [endoplasmic reticulum membrane]
   Genes: SCT1

916. dihydroxyacetone phosphate acyltransferase (18:0), ER membrane (No2)
   0.0030259 prot_P36148 [cytoplasm] + pmet_r_2314 [endoplasmic reticulum membrane] => CoA [endoplasmic reticulum membrane] + acylglycerone phosphate (18:0) [endoplasmic reticulum membrane]
   Genes: GPT2

917. B-hydroxyacyl-CoA dehydratase (trans-octadec-2-enoyl-CoA) (reversible) (No1)
   H2O [endoplasmic reticulum membrane] + trans-octadec-2-enoyl-CoA [endoplasmic reticulum membrane] + 2.9551e-10 prot_P40857 [cytoplasm] => 3-hydroxyoctadecanoyl-CoA [endoplasmic reticulum membrane]
   Genes: PHS1

918. glycerol-3-phosphate acyltransferase (16:0), ER membrane (arm)
   palmitoyl-CoA + glycerol 3-phosphate => pmet_r_2308  (endoplasmic reticulum membrane)
   Genes: SCT1 or GPT2

919. glycerol-3-phosphate acyltransferase (16:0), ER membrane (No1)
   pmet_r_2308 [endoplasmic reticulum membrane] + 0.0030259 prot_P32784 [cytoplasm] => CoA [endoplasmic reticulum membrane] + 1-acyl-sn-glycerol 3-phosphate (16:0) [endoplasmic reticulum membrane]
   Genes: SCT1

920. 1-acyl-sn-glycerol-3-phosphate acyltransferase (1-16:0, 2-16:1), ER membrane (No1)
   palmitoleoyl-CoA(4-) [endoplasmic reticulum membrane] + 1-acyl-sn-glycerol 3-phosphate (16:0) [endoplasmic reticulum membrane] + 8.2305e-06 prot_Q08548 [cytoplasm] => CoA [endoplasmic reticulum membrane] + phosphatidate (1-16:0, 2-16:1) [endoplasmic reticulum membrane]
   Genes: ALE1

921. 1-acyl-sn-glycerol-3-phosphate acyltransferase (1-16:0, 2-18:1), ER membrane (arm)
   oleoyl-CoA + 1-acyl-sn-glycerol 3-phosphate (16:0) => pmet_r_2333  (endoplasmic reticulum membrane)
   Genes: SLC1 or ALE1

922. 1-acyl-sn-glycerol-3-phosphate acyltransferase (1-16:0, 2-18:1), ER membrane (No1)
   pmet_r_2333 [endoplasmic reticulum membrane] + 0.0037037 prot_P33333 [cytoplasm] => CoA [endoplasmic reticulum membrane] + phosphatidate (1-16:0, 2-18:1) [endoplasmic reticulum membrane]
   Genes: SLC1

923. 1-acyl-sn-glycerol-3-phosphate acyltransferase (1-16:0, 2-18:1), ER membrane (No2)
   8.2305e-06 prot_Q08548 [cytoplasm] + pmet_r_2333 [endoplasmic reticulum membrane] => CoA [endoplasmic reticulum membrane] + phosphatidate (1-16:0, 2-18:1) [endoplasmic reticulum membrane]
   Genes: ALE1

924. glycerol-3-phosphate acyltransferase (16:0), ER membrane (No2)
   pmet_r_2308 [endoplasmic reticulum membrane] + 0.0030259 prot_P36148 [cytoplasm] => CoA [endoplasmic reticulum membrane] + 1-acyl-sn-glycerol 3-phosphate (16:0) [endoplasmic reticulum membrane]
   Genes: GPT2

925. dihydroxyacetone phosphate acyltransferase (16:0), ER membrane (arm)
   palmitoyl-CoA + dihydroxyacetone phosphate => pmet_r_2312  (endoplasmic reticulum membrane)
   Genes: SCT1 or GPT2

926. dihydroxyacetone phosphate acyltransferase (16:0), ER membrane (No1)
   0.0030259 prot_P32784 [cytoplasm] + pmet_r_2312 [endoplasmic reticulum membrane] => CoA [endoplasmic reticulum membrane] + acylglycerone phosphate (16:0) [endoplasmic reticulum membrane]
   Genes: SCT1

927. dihydroxyacetone phosphate acyltransferase (16:0), ER membrane (No2)
   0.0030259 prot_P36148 [cytoplasm] + pmet_r_2312 [endoplasmic reticulum membrane] => CoA [endoplasmic reticulum membrane] + acylglycerone phosphate (16:0) [endoplasmic reticulum membrane]
   Genes: GPT2

928. B-hydroxyacyl-CoA dehydratase (trans-hexadec-2-enoyl-CoA) (reversible) (No1)
   H2O [endoplasmic reticulum membrane] + trans-hexadec-2-enoyl-CoA [endoplasmic reticulum membrane] + 2.9551e-10 prot_P40857 [cytoplasm] => (S)-3-hydroxypalmitoyl-CoA [endoplasmic reticulum membrane]
   Genes: PHS1

929. B-hydroxyacyl-CoA dehydratase (trans-tetradec-2-enoyl-CoA) (reversible) (No1)
   H2O [endoplasmic reticulum membrane] + trans-tetradec-2-enoyl-CoA [endoplasmic reticulum membrane] + 2.9551e-10 prot_P40857 [cytoplasm] => (S)-3-hydroxytetradecanoyl-CoA [endoplasmic reticulum membrane]
   Genes: PHS1

930. peroxisomal acyl-CoA thioesterase (16:1) (No1)
   H2O [peroxisome] + palmitoleoyl-CoA(4-) [peroxisome] + 6.5552e-08 prot_P41903 [cytoplasm] => CoA [peroxisome] + H+ [peroxisome] + palmitoleate [peroxisome]
   Genes: TES1

931. peroxisomal acyl-CoA thioesterase (18:1) (No1)
   H2O [peroxisome] + oleoyl-CoA [peroxisome] + 6.5552e-08 prot_P41903 [cytoplasm] => CoA [peroxisome] + H+ [peroxisome] + oleate [peroxisome]
   Genes: TES1

932. acyl-CoA oxidase (palmitoleoyl-CoA) (No1)
   oxygen [peroxisome] + palmitoleoyl-CoA(4-) [peroxisome] + 3.2337e-05 prot_P13711 [cytoplasm] => hydrogen peroxide [peroxisome] + trans-2,cis-9-hexadecadienoyl-CoA [peroxisome]
   Genes: POX1

933. acyl-CoA oxidase (oleoyl-CoA) (No1)
   oleoyl-CoA [peroxisome] + oxygen [peroxisome] + 3.2337e-05 prot_P13711 [cytoplasm] => hydrogen peroxide [peroxisome] + trans-2,cis-9-octadecadienoyl-CoA [peroxisome]
   Genes: POX1

934. acetyl-CoA C-acyltransferase (acetyl-CoA) (No1)
   CoA [peroxisome] + acetoacetyl-CoA [peroxisome] + 1.8769e-05 prot_P27796 [cytoplasm] => 2 acetyl-CoA [peroxisome]
   Genes: POT1

935. acetyl-CoA C-acyltransferase (butanoyl-CoA) (No1)
   CoA [peroxisome] + 3-oxohexanoyl-CoA [peroxisome] + 1.8769e-05 prot_P27796 [cytoplasm] => acetyl-CoA [peroxisome] + butanoyl-CoA [peroxisome]
   Genes: POT1

936. peroxisomal acyl-CoA thioesterase (4:0) (No1)
   H2O [peroxisome] + butanoyl-CoA [peroxisome] + 6.5552e-08 prot_P41903 [cytoplasm] => CoA [peroxisome] + H+ [peroxisome] + butyrate [peroxisome]
   Genes: TES1

937. acyl-CoA oxidase (butanoyl-CoA) (No1)
   oxygen [peroxisome] + butanoyl-CoA [peroxisome] + 3.2337e-05 prot_P13711 [cytoplasm] => hydrogen peroxide [peroxisome] + but-2-enoyl-CoA [peroxisome]
   Genes: POX1

938. acetyl-CoA C-acyltransferase (hexanoyl-CoA) (No1)
   CoA [peroxisome] + 3-oxooctanoyl-CoA [peroxisome] + 1.8769e-05 prot_P27796 [cytoplasm] => acetyl-CoA [peroxisome] + hexanoyl-CoA [peroxisome]
   Genes: POT1

939. peroxisomal acyl-CoA thioesterase (6:0) (No1)
   H2O [peroxisome] + hexanoyl-CoA [peroxisome] + 6.5552e-08 prot_P41903 [cytoplasm] => CoA [peroxisome] + H+ [peroxisome] + hexanoate [peroxisome]
   Genes: TES1

940. acyl-CoA oxidase (hexanoyl-CoA) (No1)
   oxygen [peroxisome] + hexanoyl-CoA [peroxisome] + 3.2337e-05 prot_P13711 [cytoplasm] => hydrogen peroxide [peroxisome] + trans-hex-2-enoyl-CoA [peroxisome]
   Genes: POX1

941. acetyl-CoA C-acyltransferase (stearoyl-CoA) (No1)
   CoA [peroxisome] + 3-oxoicosanoyl-CoA [peroxisome] + 1.8769e-05 prot_P27796 [cytoplasm] => acetyl-CoA [peroxisome] + stearoyl-CoA [peroxisome]
   Genes: POT1

942. acyl-CoA oxidase (octadecanoyl-CoA) (No1)
   oxygen [peroxisome] + stearoyl-CoA [peroxisome] + 3.2337e-05 prot_P13711 [cytoplasm] => hydrogen peroxide [peroxisome] + trans-octadec-2-enoyl-CoA [peroxisome]
   Genes: POX1

943. peroxisomal acyl-CoA thioesterase (No1)
   H2O [peroxisome] + stearoyl-CoA [peroxisome] + 6.5552e-08 prot_P41903 [cytoplasm] => CoA [peroxisome] + H+ [peroxisome] + stearate [peroxisome]
   Genes: TES1

944. acetyl-CoA C-acyltransferase (icosanoyl-CoA) (No1)
   CoA [peroxisome] + 3-oxodocosanoyl-CoA [peroxisome] + 1.8769e-05 prot_P27796 [cytoplasm] => acetyl-CoA [peroxisome] + icosanoyl-CoA [peroxisome]
   Genes: POT1

945. acyl-CoA oxidase (icosanoyl-CoA) (No1)
   oxygen [peroxisome] + icosanoyl-CoA [peroxisome] + 3.2337e-05 prot_P13711 [cytoplasm] => hydrogen peroxide [peroxisome] + trans-icos-2-enoyl-CoA [peroxisome]
   Genes: POX1

946. acetyl-CoA C-acyltransferase (docosanoyl-CoA) (No1)
   CoA [peroxisome] + 3-oxotetracosanoyl-CoA [peroxisome] + 1.8769e-05 prot_P27796 [cytoplasm] => acetyl-CoA [peroxisome] + docosanoyl-CoA [peroxisome]
   Genes: POT1

947. acyl-CoA oxidase (docosanoyl-CoA) (No1)
   oxygen [peroxisome] + docosanoyl-CoA [peroxisome] + 3.2337e-05 prot_P13711 [cytoplasm] => hydrogen peroxide [peroxisome] + trans-docos-2-enoyl-CoA [peroxisome]
   Genes: POX1

948. acetyl-CoA C-acyltransferase (cis-tetradec-7-enoyl-CoA) (No1)
   CoA [peroxisome] + 3-oxo-cis-hexadec-9-enoyl-CoA [peroxisome] + 1.8769e-05 prot_P27796 [cytoplasm] => acetyl-CoA [peroxisome] + cis-tetradec-7-enoyl-CoA [peroxisome]
   Genes: POT1

949. acyl-CoA oxidase (cis-tetradec-7-enoyl-CoA) (No1)
   oxygen [peroxisome] + cis-tetradec-7-enoyl-CoA [peroxisome] + 3.2337e-05 prot_P13711 [cytoplasm] => hydrogen peroxide [peroxisome] + trans-2,cis-7-tetradecadienoyl-CoA [peroxisome]
   Genes: POX1

950. acetyl-CoA C-acyltransferase (cis-dodec-5-enoyl-CoA) (No1)
   CoA [peroxisome] + 3-oxo-cis-tetradec-7-enoyl-CoA [peroxisome] + 1.8769e-05 prot_P27796 [cytoplasm] => acetyl-CoA [peroxisome] + cis-dodec-5-enoyl-CoA [peroxisome]
   Genes: POT1

951. acyl-CoA oxidase (cis-dodec-5-enoyl-CoA) (No1)
   oxygen [peroxisome] + cis-dodec-5-enoyl-CoA [peroxisome] + 3.2337e-05 prot_P13711 [cytoplasm] => hydrogen peroxide [peroxisome] + trans-2,cis-5-dodecadienoyl-CoA [peroxisome]
   Genes: POX1

952. acetyl-CoA C-acyltransferase (cis-dec-3-enoyl-CoA) (No1)
   CoA [peroxisome] + 3-oxo-cis-dodec-5-enoyl-CoA [peroxisome] + 1.8769e-05 prot_P27796 [cytoplasm] => acetyl-CoA [peroxisome] + cis-dec-3-enoyl-CoA [peroxisome]
   Genes: POT1

953. acetyl-CoA C-acyltransferase (cis-hexadec-7-enoyl-CoA) (No1)
   CoA [peroxisome] + 3-oxo-cis-octadec-9-enoyl-CoA [peroxisome] + 1.8769e-05 prot_P27796 [cytoplasm] => acetyl-CoA [peroxisome] + cis-hexadec-7-enoyl-CoA [peroxisome]
   Genes: POT1

954. acyl-CoA oxidase (cis-hexadec-7-enoyl-CoA) (No1)
   oxygen [peroxisome] + cis-hexadec-7-enoyl-CoA [peroxisome] + 3.2337e-05 prot_P13711 [cytoplasm] => hydrogen peroxide [peroxisome] + trans-2,cis-7-hexadecadienoyl-CoA [peroxisome]
   Genes: POX1

955. acetyl-CoA C-acyltransferase (cis-tetradec-5-enoyl-CoA) (No1)
   CoA [peroxisome] + 3-oxo-cis-hexadec-7-enoyl-CoA [peroxisome] + 1.8769e-05 prot_P27796 [cytoplasm] => acetyl-CoA [peroxisome] + cis-tetradec-5-enoyl-CoA [peroxisome]
   Genes: POT1

956. acyl-CoA oxidase (cis-tetradec-5-enoyl-CoA) (No1)
   oxygen [peroxisome] + cis-tetradec-5-enoyl-CoA [peroxisome] + 3.2337e-05 prot_P13711 [cytoplasm] => hydrogen peroxide [peroxisome] + trans-2,cis-5-tetradecadienoyl-CoA [peroxisome]
   Genes: POX1

957. acetyl-CoA C-acyltransferase (cis-dodec-3-enoyl-CoA) (No1)
   CoA [peroxisome] + 3-oxo-cis-tetradec-5-enoyl-CoA [peroxisome] + 1.8769e-05 prot_P27796 [cytoplasm] => acetyl-CoA [peroxisome] + cis-dodec-3-enoyl-CoA [peroxisome]
   Genes: POT1

958. glycerol-3-phosphate acyltransferase (16:1), ER membrane (arm)
   palmitoleoyl-CoA(4-) + glycerol 3-phosphate => pmet_r_2309  (endoplasmic reticulum membrane)
   Genes: SCT1 or GPT2

959. glycerol-3-phosphate acyltransferase (16:1), ER membrane (No1)
   0.0030259 prot_P32784 [cytoplasm] + pmet_r_2309 [endoplasmic reticulum membrane] => CoA [endoplasmic reticulum membrane] + 1-acyl-sn-glycerol 3-phosphate (16:1) [endoplasmic reticulum membrane]
   Genes: SCT1

960. 1-acyl-sn-glycerol-3-phosphate acyltransferase (1-16:1, 2-16:1), ER membrane (No1)
   palmitoleoyl-CoA(4-) [endoplasmic reticulum membrane] + 1-acyl-sn-glycerol 3-phosphate (16:1) [endoplasmic reticulum membrane] + 8.2305e-06 prot_Q08548 [cytoplasm] => CoA [endoplasmic reticulum membrane] + phosphatidate (1-16:1, 2-16:1) [endoplasmic reticulum membrane]
   Genes: ALE1

961. 1-acyl-sn-glycerol-3-phosphate acyltransferase (1-16:1, 2-18:1), ER membrane (arm)
   oleoyl-CoA + 1-acyl-sn-glycerol 3-phosphate (16:1) => pmet_r_2335  (endoplasmic reticulum membrane)
   Genes: SLC1 or ALE1

962. 1-acyl-sn-glycerol-3-phosphate acyltransferase (1-16:1, 2-18:1), ER membrane (No1)
   0.0037037 prot_P33333 [cytoplasm] + pmet_r_2335 [endoplasmic reticulum membrane] => CoA [endoplasmic reticulum membrane] + phosphatidate (1-16:1, 2-18:1) [endoplasmic reticulum membrane]
   Genes: SLC1

963. 1-acyl-sn-glycerol-3-phosphate acyltransferase (1-16:1, 2-18:1), ER membrane (No2)
   8.2305e-06 prot_Q08548 [cytoplasm] + pmet_r_2335 [endoplasmic reticulum membrane] => CoA [endoplasmic reticulum membrane] + phosphatidate (1-16:1, 2-18:1) [endoplasmic reticulum membrane]
   Genes: ALE1

964. glycerol-3-phosphate acyltransferase (16:1), ER membrane (No2)
   0.0030259 prot_P36148 [cytoplasm] + pmet_r_2309 [endoplasmic reticulum membrane] => CoA [endoplasmic reticulum membrane] + 1-acyl-sn-glycerol 3-phosphate (16:1) [endoplasmic reticulum membrane]
   Genes: GPT2

965. glycerol-3-phosphate acyltransferase (18:1), ER membrane (arm)
   oleoyl-CoA + glycerol 3-phosphate => pmet_r_2311  (endoplasmic reticulum membrane)
   Genes: SCT1 or GPT2

966. glycerol-3-phosphate acyltransferase (18:1), ER membrane (No1)
   0.0030259 prot_P32784 [cytoplasm] + pmet_r_2311 [endoplasmic reticulum membrane] => CoA [endoplasmic reticulum membrane] + 1-acyl-sn-glycerol 3-phosphate (18:1) [endoplasmic reticulum membrane]
   Genes: SCT1

967. 1-acyl-sn-glycerol-3-phosphate acyltransferase (1-18:1, 2-16:1), ER membrane (No1)
   palmitoleoyl-CoA(4-) [endoplasmic reticulum membrane] + 1-acyl-sn-glycerol 3-phosphate (18:1) [endoplasmic reticulum membrane] + 8.2305e-06 prot_Q08548 [cytoplasm] => CoA [endoplasmic reticulum membrane] + phosphatidate (1-18:1, 2-16:1) [endoplasmic reticulum membrane]
   Genes: ALE1

968. 1-acyl-sn-glycerol-3-phosphate acyltransferase (1-18:1, 2-18:1), ER membrane (arm)
   oleoyl-CoA + 1-acyl-sn-glycerol 3-phosphate (18:1) => pmet_r_2339  (endoplasmic reticulum membrane)
   Genes: SLC1 or ALE1

969. 1-acyl-sn-glycerol-3-phosphate acyltransferase (1-18:1, 2-18:1), ER membrane (No1)
   0.0037037 prot_P33333 [cytoplasm] + pmet_r_2339 [endoplasmic reticulum membrane] => CoA [endoplasmic reticulum membrane] + phosphatidate (1-18:1, 2-18:1) [endoplasmic reticulum membrane]
   Genes: SLC1

970. 1-acyl-sn-glycerol-3-phosphate acyltransferase (1-18:1, 2-18:1), ER membrane (No2)
   8.2305e-06 prot_Q08548 [cytoplasm] + pmet_r_2339 [endoplasmic reticulum membrane] => CoA [endoplasmic reticulum membrane] + phosphatidate (1-18:1, 2-18:1) [endoplasmic reticulum membrane]
   Genes: ALE1

971. glycerol-3-phosphate acyltransferase (18:1), ER membrane (No2)
   0.0030259 prot_P36148 [cytoplasm] + pmet_r_2311 [endoplasmic reticulum membrane] => CoA [endoplasmic reticulum membrane] + 1-acyl-sn-glycerol 3-phosphate (18:1) [endoplasmic reticulum membrane]
   Genes: GPT2

972. dihydroxyacetone phosphate acyltransferase (16:1), ER membrane (arm)
   palmitoleoyl-CoA(4-) + dihydroxyacetone phosphate => pmet_r_2313  (endoplasmic reticulum membrane)
   Genes: SCT1 or GPT2

973. dihydroxyacetone phosphate acyltransferase (16:1), ER membrane (No1)
   0.0030259 prot_P32784 [cytoplasm] + pmet_r_2313 [endoplasmic reticulum membrane] => CoA [endoplasmic reticulum membrane] + acylglycerone phosphate (16:1) [endoplasmic reticulum membrane]
   Genes: SCT1

974. dihydroxyacetone phosphate acyltransferase (16:1), ER membrane (No2)
   0.0030259 prot_P36148 [cytoplasm] + pmet_r_2313 [endoplasmic reticulum membrane] => CoA [endoplasmic reticulum membrane] + acylglycerone phosphate (16:1) [endoplasmic reticulum membrane]
   Genes: GPT2

975. dihydroxyacetone phosphate acyltransferase (18:1), ER membrane (arm)
   oleoyl-CoA + dihydroxyacetone phosphate => pmet_r_2315  (endoplasmic reticulum membrane)
   Genes: SCT1 or GPT2

976. dihydroxyacetone phosphate acyltransferase (18:1), ER membrane (No1)
   0.0030259 prot_P32784 [cytoplasm] + pmet_r_2315 [endoplasmic reticulum membrane] => CoA [endoplasmic reticulum membrane] + acylglycerone phosphate (18:1) [endoplasmic reticulum membrane]
   Genes: SCT1

977. dihydroxyacetone phosphate acyltransferase (18:1), ER membrane (No2)
   0.0030259 prot_P36148 [cytoplasm] + pmet_r_2315 [endoplasmic reticulum membrane] => CoA [endoplasmic reticulum membrane] + acylglycerone phosphate (18:1) [endoplasmic reticulum membrane]
   Genes: GPT2

978. glycerol-3-phosphate acyltransferase (16:0), lipid particle (arm)
   glycerol 3-phosphate + palmitoyl-CoA => pmet_r_2316  (lipid particle)
   Genes: SCT1 or GPT2

979. glycerol-3-phosphate acyltransferase (16:0), lipid particle (No1)
   0.0030259 prot_P32784 [cytoplasm] + pmet_r_2316 [lipid particle] => CoA [lipid particle] + 1-acyl-sn-glycerol 3-phosphate (16:0) [lipid particle]
   Genes: SCT1

980. 1-acyl-sn-glycerol-3-phosphate acyltransferase (1-16:0, 2-18:1), lipid particle (arm)
   oleoyl-CoA + 1-acyl-sn-glycerol 3-phosphate (16:0) => pmet_r_2340  (lipid particle)
   Genes: SLC1 or TGL4 or TGL5

981. 1-acyl-sn-glycerol-3-phosphate acyltransferase (1-16:0, 2-18:1), lipid particle (No1)
   0.0037037 prot_P33333 [cytoplasm] + pmet_r_2340 [lipid particle] => CoA [lipid particle] + phosphatidate (1-16:0, 2-18:1) [lipid particle]
   Genes: SLC1

982. 1-acyl-sn-glycerol-3-phosphate acyltransferase (1-16:0, 2-18:1), lipid particle (No2)
   pmet_r_2340 [lipid particle] + 2.2584e-05 prot_P36165 [cytoplasm] => CoA [lipid particle] + phosphatidate (1-16:0, 2-18:1) [lipid particle]
   Genes: TGL4

983. 1-acyl-sn-glycerol-3-phosphate acyltransferase (1-16:0, 2-18:1), lipid particle (No3)
   pmet_r_2340 [lipid particle] + 2.2584e-05 prot_Q12043 [cytoplasm] => CoA [lipid particle] + phosphatidate (1-16:0, 2-18:1) [lipid particle]
   Genes: TGL5

984. glycerol-3-phosphate acyltransferase (16:0), lipid particle (No2)
   0.0030259 prot_P36148 [cytoplasm] + pmet_r_2316 [lipid particle] => CoA [lipid particle] + 1-acyl-sn-glycerol 3-phosphate (16:0) [lipid particle]
   Genes: GPT2

985. glycerol-3-phosphate acyltransferase (16:1), lipid particle (arm)
   glycerol 3-phosphate + palmitoleoyl-CoA(4-) => pmet_r_2317  (lipid particle)
   Genes: SCT1 or GPT2

986. glycerol-3-phosphate acyltransferase (16:1), lipid particle (No1)
   0.0030259 prot_P32784 [cytoplasm] + pmet_r_2317 [lipid particle] => CoA [lipid particle] + 1-acyl-sn-glycerol 3-phosphate (16:1) [lipid particle]
   Genes: SCT1

987. 1-acyl-sn-glycerol-3-phosphate acyltransferase (1-16:1, 2-18:1), lipid particle (arm)
   oleoyl-CoA + 1-acyl-sn-glycerol 3-phosphate (16:1) => pmet_r_2341  (lipid particle)
   Genes: SLC1 or TGL4 or TGL5

988. 1-acyl-sn-glycerol-3-phosphate acyltransferase (1-16:1, 2-18:1), lipid particle (No1)
   0.0037037 prot_P33333 [cytoplasm] + pmet_r_2341 [lipid particle] => CoA [lipid particle] + phosphatidate (1-16:1, 2-18:1) [lipid particle]
   Genes: SLC1

989. 1-acyl-sn-glycerol-3-phosphate acyltransferase (1-16:1, 2-18:1), lipid particle (No2)
   2.2584e-05 prot_P36165 [cytoplasm] + pmet_r_2341 [lipid particle] => CoA [lipid particle] + phosphatidate (1-16:1, 2-18:1) [lipid particle]
   Genes: TGL4

990. 1-acyl-sn-glycerol-3-phosphate acyltransferase (1-16:1, 2-18:1), lipid particle (No3)
   2.2584e-05 prot_Q12043 [cytoplasm] + pmet_r_2341 [lipid particle] => CoA [lipid particle] + phosphatidate (1-16:1, 2-18:1) [lipid particle]
   Genes: TGL5

991. glycerol-3-phosphate acyltransferase (16:1), lipid particle (No2)
   0.0030259 prot_P36148 [cytoplasm] + pmet_r_2317 [lipid particle] => CoA [lipid particle] + 1-acyl-sn-glycerol 3-phosphate (16:1) [lipid particle]
   Genes: GPT2

992. glycerol-3-phosphate acyltransferase (18:0), lipid particle (arm)
   glycerol 3-phosphate + stearoyl-CoA => pmet_r_2318  (lipid particle)
   Genes: SCT1 or GPT2

993. glycerol-3-phosphate acyltransferase (18:0), lipid particle (No1)
   0.0030259 prot_P32784 [cytoplasm] + pmet_r_2318 [lipid particle] => CoA [lipid particle] + 1-acyl-sn-glycerol 3-phosphate (18:0) [lipid particle]
   Genes: SCT1

994. 1-acyl-sn-glycerol-3-phosphate acyltransferase (1-18:0, 2-18:1), lipid particle (arm)
   oleoyl-CoA + 1-acyl-sn-glycerol 3-phosphate (18:0) => pmet_r_2342  (lipid particle)
   Genes: SLC1 or TGL4 or TGL5

995. 1-acyl-sn-glycerol-3-phosphate acyltransferase (1-18:0, 2-18:1), lipid particle (No1)
   0.0037037 prot_P33333 [cytoplasm] + pmet_r_2342 [lipid particle] => CoA [lipid particle] + phosphatidate (1-18:0, 2-18:1) [lipid particle]
   Genes: SLC1

996. 1-acyl-sn-glycerol-3-phosphate acyltransferase (1-18:0, 2-18:1), lipid particle (No2)
   2.2584e-05 prot_P36165 [cytoplasm] + pmet_r_2342 [lipid particle] => CoA [lipid particle] + phosphatidate (1-18:0, 2-18:1) [lipid particle]
   Genes: TGL4

997. 1-acyl-sn-glycerol-3-phosphate acyltransferase (1-18:0, 2-18:1), lipid particle (No3)
   2.2584e-05 prot_Q12043 [cytoplasm] + pmet_r_2342 [lipid particle] => CoA [lipid particle] + phosphatidate (1-18:0, 2-18:1) [lipid particle]
   Genes: TGL5

998. glycerol-3-phosphate acyltransferase (18:0), lipid particle (No2)
   0.0030259 prot_P36148 [cytoplasm] + pmet_r_2318 [lipid particle] => CoA [lipid particle] + 1-acyl-sn-glycerol 3-phosphate (18:0) [lipid particle]
   Genes: GPT2

999. glycerol-3-phosphate acyltransferase (18:1), lipid particle (arm)
   glycerol 3-phosphate + oleoyl-CoA => pmet_r_2319  (lipid particle)
   Genes: SCT1 or GPT2

1000. glycerol-3-phosphate acyltransferase (18:1), lipid particle (No1)
   0.0030259 prot_P32784 [cytoplasm] + pmet_r_2319 [lipid particle] => CoA [lipid particle] + 1-acyl-sn-glycerol 3-phosphate (18:1) [lipid particle]
   Genes: SCT1

1001. 1-acyl-sn-glycerol-3-phosphate acyltransferase (1-18:1, 2-18:1), lipid particle (arm)
   oleoyl-CoA + 1-acyl-sn-glycerol 3-phosphate (18:1) => pmet_r_2343  (lipid particle)
   Genes: SLC1 or TGL4 or TGL5

1002. 1-acyl-sn-glycerol-3-phosphate acyltransferase (1-18:1, 2-18:1), lipid particle (No1)
   0.0037037 prot_P33333 [cytoplasm] + pmet_r_2343 [lipid particle] => CoA [lipid particle] + phosphatidate (1-18:1, 2-18:1) [lipid particle]
   Genes: SLC1

1003. 1-acyl-sn-glycerol-3-phosphate acyltransferase (1-18:1, 2-18:1), lipid particle (No2)
   2.2584e-05 prot_P36165 [cytoplasm] + pmet_r_2343 [lipid particle] => CoA [lipid particle] + phosphatidate (1-18:1, 2-18:1) [lipid particle]
   Genes: TGL4

1004. 1-acyl-sn-glycerol-3-phosphate acyltransferase (1-18:1, 2-18:1), lipid particle (No3)
   2.2584e-05 prot_Q12043 [cytoplasm] + pmet_r_2343 [lipid particle] => CoA [lipid particle] + phosphatidate (1-18:1, 2-18:1) [lipid particle]
   Genes: TGL5

1005. glycerol-3-phosphate acyltransferase (18:1), lipid particle (No2)
   0.0030259 prot_P36148 [cytoplasm] + pmet_r_2319 [lipid particle] => CoA [lipid particle] + 1-acyl-sn-glycerol 3-phosphate (18:1) [lipid particle]
   Genes: GPT2

1006. dihydroxyacetone phosphate acyltransferase (16:0), lipid particle (arm)
   dihydroxyacetone phosphate + palmitoyl-CoA => pmet_r_2320  (lipid particle)
   Genes: SCT1 or GPT2

1007. dihydroxyacetone phosphate acyltransferase (16:0), lipid particle (No1)
   0.0030259 prot_P32784 [cytoplasm] + pmet_r_2320 [lipid particle] => CoA [lipid particle] + acylglycerone phosphate (16:0) [lipid particle]
   Genes: SCT1

1008. dihydroxyacetone phosphate acyltransferase (16:0), lipid particle (No2)
   0.0030259 prot_P36148 [cytoplasm] + pmet_r_2320 [lipid particle] => CoA [lipid particle] + acylglycerone phosphate (16:0) [lipid particle]
   Genes: GPT2

1009. dihydroxyacetone phosphate acyltransferase (16:1), lipid particle (arm)
   dihydroxyacetone phosphate + palmitoleoyl-CoA(4-) => pmet_r_2321  (lipid particle)
   Genes: SCT1 or GPT2

1010. dihydroxyacetone phosphate acyltransferase (16:1), lipid particle (No1)
   0.0030259 prot_P32784 [cytoplasm] + pmet_r_2321 [lipid particle] => CoA [lipid particle] + acylglycerone phosphate (16:1) [lipid particle]
   Genes: SCT1

1011. dihydroxyacetone phosphate acyltransferase (16:1), lipid particle (No2)
   0.0030259 prot_P36148 [cytoplasm] + pmet_r_2321 [lipid particle] => CoA [lipid particle] + acylglycerone phosphate (16:1) [lipid particle]
   Genes: GPT2

1012. dihydroxyacetone phosphate acyltransferase (18:0), lipid particle (arm)
   dihydroxyacetone phosphate + stearoyl-CoA => pmet_r_2322  (lipid particle)
   Genes: SCT1 or GPT2

1013. dihydroxyacetone phosphate acyltransferase (18:0), lipid particle (No1)
   0.0030259 prot_P32784 [cytoplasm] + pmet_r_2322 [lipid particle] => CoA [lipid particle] + acylglycerone phosphate (18:0) [lipid particle]
   Genes: SCT1

1014. dihydroxyacetone phosphate acyltransferase (18:0), lipid particle (No2)
   0.0030259 prot_P36148 [cytoplasm] + pmet_r_2322 [lipid particle] => CoA [lipid particle] + acylglycerone phosphate (18:0) [lipid particle]
   Genes: GPT2

1015. dihydroxyacetone phosphate acyltransferase (18:1), lipid particle (arm)
   dihydroxyacetone phosphate + oleoyl-CoA => pmet_r_2323  (lipid particle)
   Genes: SCT1 or GPT2

1016. dihydroxyacetone phosphate acyltransferase (18:1), lipid particle (No1)
   0.0030259 prot_P32784 [cytoplasm] + pmet_r_2323 [lipid particle] => CoA [lipid particle] + acylglycerone phosphate (18:1) [lipid particle]
   Genes: SCT1

1017. dihydroxyacetone phosphate acyltransferase (18:1), lipid particle (No2)
   0.0030259 prot_P36148 [cytoplasm] + pmet_r_2323 [lipid particle] => CoA [lipid particle] + acylglycerone phosphate (18:1) [lipid particle]
   Genes: GPT2

1018. PS decarboxylase (1-16:0, 2-16:1), mitochondrial membrane (No1)
   H+ [mitochondrial membrane] + phosphatidyl-L-serine (1-16:0, 2-16:1) [mitochondrial membrane] + 0.0052083 prot_P39006 [cytoplasm] => CO2 [mitochondrial membrane] + phosphatidylethanolamine (1-16:0, 2-16:1) [mitochondrial membrane]
   Genes: PSD1

1019. PS decarboxylase (1-16:1, 2-16:1), mitochondrial membrane (No1)
   H+ [mitochondrial membrane] + phosphatidyl-L-serine (1-16:1, 2-16:1) [mitochondrial membrane] + 0.0052083 prot_P39006 [cytoplasm] => CO2 [mitochondrial membrane] + phosphatidylethanolamine (1-16:1, 2-16:1) [mitochondrial membrane]
   Genes: PSD1

1020. PS decarboxylase (1-18:0, 2-16:1), mitochondrial membrane (No1)
   H+ [mitochondrial membrane] + phosphatidyl-L-serine (1-18:0, 2-16:1) [mitochondrial membrane] + 0.0052083 prot_P39006 [cytoplasm] => CO2 [mitochondrial membrane] + phosphatidylethanolamine (1-18:0, 2-16:1) [mitochondrial membrane]
   Genes: PSD1

1021. PS decarboxylase (1-18:1, 2-16:1), mitochondrial membrane (No1)
   H+ [mitochondrial membrane] + phosphatidyl-L-serine (1-18:1, 2-16:1) [mitochondrial membrane] + 0.0052083 prot_P39006 [cytoplasm] => CO2 [mitochondrial membrane] + phosphatidylethanolamine (1-18:1, 2-16:1) [mitochondrial membrane]
   Genes: PSD1

1022. PS decarboxylase (1-16:0, 2-18:1), mitochondrial membrane (No1)
   H+ [mitochondrial membrane] + phosphatidyl-L-serine (1-16:0, 2-18:1) [mitochondrial membrane] + 0.0052083 prot_P39006 [cytoplasm] => CO2 [mitochondrial membrane] + phosphatidylethanolamine (1-16:0, 2-18:1) [mitochondrial membrane]
   Genes: PSD1

1023. PS decarboxylase (1-16:1, 2-18:1), mitochondrial membrane (No1)
   H+ [mitochondrial membrane] + phosphatidyl-L-serine (1-16:1, 2-18:1) [mitochondrial membrane] + 0.0052083 prot_P39006 [cytoplasm] => CO2 [mitochondrial membrane] + phosphatidylethanolamine (1-16:1, 2-18:1) [mitochondrial membrane]
   Genes: PSD1

1024. PS decarboxylase (1-18:0, 2-18:1), mitochondrial membrane (No1)
   H+ [mitochondrial membrane] + phosphatidyl-L-serine (1-18:0, 2-18:1) [mitochondrial membrane] + 0.0052083 prot_P39006 [cytoplasm] => CO2 [mitochondrial membrane] + phosphatidylethanolamine (1-18:0, 2-18:1) [mitochondrial membrane]
   Genes: PSD1

1025. PS decarboxylase (1-18:1, 2-18:1), mitochondrial membrane (No1)
   H+ [mitochondrial membrane] + phosphatidyl-L-serine (1-18:1, 2-18:1) [mitochondrial membrane] + 0.0052083 prot_P39006 [cytoplasm] => CO2 [mitochondrial membrane] + phosphatidylethanolamine (1-18:1, 2-18:1) [mitochondrial membrane]
   Genes: PSD1

1026. PS decarboxylase (1-16:0, 2-16:1), Golgi membrane (No1)
   phosphatidyl-L-serine (1-16:0, 2-16:1) [Golgi membrane] + H+ [Golgi membrane] + 0.0052083 prot_P53037 [cytoplasm] => CO2 [Golgi membrane] + phosphatidylethanolamine (1-16:0, 2-16:1) [Golgi membrane]
   Genes: PSD2

1027. PS decarboxylase (1-16:1, 2-16:1), Golgi membrane (No1)
   H+ [Golgi membrane] + phosphatidyl-L-serine (1-16:1, 2-16:1) [Golgi membrane] + 0.0052083 prot_P53037 [cytoplasm] => CO2 [Golgi membrane] + phosphatidylethanolamine (1-16:1, 2-16:1) [Golgi membrane]
   Genes: PSD2

1028. PS decarboxylase (1-18:0, 2-16:1), Golgi membrane (No1)
   H+ [Golgi membrane] + phosphatidyl-L-serine (1-18:0, 2-16:1) [Golgi membrane] + 0.0052083 prot_P53037 [cytoplasm] => CO2 [Golgi membrane] + phosphatidylethanolamine (1-18:0, 2-16:1) [Golgi membrane]
   Genes: PSD2

1029. PS decarboxylase (1-18:1, 2-16:1), Golgi membrane (No1)
   H+ [Golgi membrane] + phosphatidyl-L-serine (1-18:1, 2-16:1) [Golgi membrane] + 0.0052083 prot_P53037 [cytoplasm] => CO2 [Golgi membrane] + phosphatidylethanolamine (1-18:1, 2-16:1) [Golgi membrane]
   Genes: PSD2

1030. PS decarboxylase (1-16:0, 2-18:1), Golgi membrane (No1)
   H+ [Golgi membrane] + phosphatidyl-L-serine (1-16:0, 2-18:1) [Golgi membrane] + 0.0052083 prot_P53037 [cytoplasm] => CO2 [Golgi membrane] + phosphatidylethanolamine (1-16:0, 2-18:1) [Golgi membrane]
   Genes: PSD2

1031. PS decarboxylase (1-16:1, 2-18:1), Golgi membrane (No1)
   H+ [Golgi membrane] + phosphatidyl-L-serine (1-16:1, 2-18:1) [Golgi membrane] + 0.0052083 prot_P53037 [cytoplasm] => CO2 [Golgi membrane] + phosphatidylethanolamine (1-16:1, 2-18:1) [Golgi membrane]
   Genes: PSD2

1032. PS decarboxylase (1-18:0, 2-18:1), Golgi membrane (No1)
   H+ [Golgi membrane] + phosphatidyl-L-serine (1-18:0, 2-18:1) [Golgi membrane] + 0.0052083 prot_P53037 [cytoplasm] => CO2 [Golgi membrane] + phosphatidylethanolamine (1-18:0, 2-18:1) [Golgi membrane]
   Genes: PSD2

1033. PS decarboxylase (1-18:1, 2-18:1), Golgi membrane (No1)
   H+ [Golgi membrane] + phosphatidyl-L-serine (1-18:1, 2-18:1) [Golgi membrane] + 0.0052083 prot_P53037 [cytoplasm] => CO2 [Golgi membrane] + phosphatidylethanolamine (1-18:1, 2-18:1) [Golgi membrane]
   Genes: PSD2

1034. PS decarboxylase (1-16:0, 2-16:1), vacuolar membrane (No1)
   phosphatidyl-L-serine (1-16:0, 2-16:1) [vacuolar membrane] + H+ [vacuolar membrane] + 0.0052083 prot_P53037 [cytoplasm] => CO2 [vacuolar membrane] + phosphatidylethanolamine (1-16:0, 2-16:1) [vacuolar membrane]
   Genes: PSD2

1035. PS decarboxylase (1-16:1, 2-16:1), vacuolar membrane (No1)
   H+ [vacuolar membrane] + phosphatidyl-L-serine (1-16:1, 2-16:1) [vacuolar membrane] + 0.0052083 prot_P53037 [cytoplasm] => CO2 [vacuolar membrane] + phosphatidylethanolamine (1-16:1, 2-16:1) [vacuolar membrane]
   Genes: PSD2

1036. PS decarboxylase (1-18:0, 2-16:1), vacuolar membrane (No1)
   H+ [vacuolar membrane] + phosphatidyl-L-serine (1-18:0, 2-16:1) [vacuolar membrane] + 0.0052083 prot_P53037 [cytoplasm] => CO2 [vacuolar membrane] + phosphatidylethanolamine (1-18:0, 2-16:1) [vacuolar membrane]
   Genes: PSD2

1037. PS decarboxylase (1-18:1, 2-16:1), vacuolar membrane (No1)
   H+ [vacuolar membrane] + phosphatidyl-L-serine (1-18:1, 2-16:1) [vacuolar membrane] + 0.0052083 prot_P53037 [cytoplasm] => CO2 [vacuolar membrane] + phosphatidylethanolamine (1-18:1, 2-16:1) [vacuolar membrane]
   Genes: PSD2

1038. PS decarboxylase (1-16:0, 2-18:1), vacuolar membrane (No1)
   H+ [vacuolar membrane] + phosphatidyl-L-serine (1-16:0, 2-18:1) [vacuolar membrane] + 0.0052083 prot_P53037 [cytoplasm] => CO2 [vacuolar membrane] + phosphatidylethanolamine (1-16:0, 2-18:1) [vacuolar membrane]
   Genes: PSD2

1039. PS decarboxylase (1-16:1, 2-18:1), vacuolar membrane (No1)
   H+ [vacuolar membrane] + phosphatidyl-L-serine (1-16:1, 2-18:1) [vacuolar membrane] + 0.0052083 prot_P53037 [cytoplasm] => CO2 [vacuolar membrane] + phosphatidylethanolamine (1-16:1, 2-18:1) [vacuolar membrane]
   Genes: PSD2

1040. PS decarboxylase (1-18:0, 2-18:1), vacuolar membrane (No1)
   H+ [vacuolar membrane] + phosphatidyl-L-serine (1-18:0, 2-18:1) [vacuolar membrane] + 0.0052083 prot_P53037 [cytoplasm] => CO2 [vacuolar membrane] + phosphatidylethanolamine (1-18:0, 2-18:1) [vacuolar membrane]
   Genes: PSD2

1041. PS decarboxylase (1-18:1, 2-18:1), vacuolar membrane (No1)
   H+ [vacuolar membrane] + phosphatidyl-L-serine (1-18:1, 2-18:1) [vacuolar membrane] + 0.0052083 prot_P53037 [cytoplasm] => CO2 [vacuolar membrane] + phosphatidylethanolamine (1-18:1, 2-18:1) [vacuolar membrane]
   Genes: PSD2

1042. PC phospholipase D (1-16:0, 2-16:1), cell envelope (No1)
   phosphatidylcholine (1-16:0, 2-16:1) [cell envelope] + H2O [cell envelope] + 0.00029869 prot_P36126 [cytoplasm] => choline [cell envelope] + H+ [cell envelope] + phosphatidate (1-16:0, 2-16:1) [cell envelope]
   Genes: SPO14

1043. PC phospholipase D (1-16:1, 2-16:1), cell envelope (No1)
   H2O [cell envelope] + phosphatidylcholine (1-16:1, 2-16:1) [cell envelope] + 0.00029869 prot_P36126 [cytoplasm] => choline [cell envelope] + H+ [cell envelope] + phosphatidate (1-16:1, 2-16:1) [cell envelope]
   Genes: SPO14

1044. PC phospholipase D (1-18:0, 2-16:1), cell envelope (No1)
   H2O [cell envelope] + phosphatidylcholine (1-18:0, 2-16:1) [cell envelope] + 0.00029869 prot_P36126 [cytoplasm] => choline [cell envelope] + H+ [cell envelope] + phosphatidate (1-18:0, 2-16:1) [cell envelope]
   Genes: SPO14

1045. PC phospholipase D (1-18:1, 2-16:1), cell envelope (No1)
   H2O [cell envelope] + phosphatidylcholine (1-18:1, 2-16:1) [cell envelope] + 0.00029869 prot_P36126 [cytoplasm] => choline [cell envelope] + H+ [cell envelope] + phosphatidate (1-18:1, 2-16:1) [cell envelope]
   Genes: SPO14

1046. PC phospholipase D (1-16:0, 2-18:1), cell envelope (No1)
   H2O [cell envelope] + phosphatidylcholine (1-16:0, 2-18:1) [cell envelope] + 0.00029869 prot_P36126 [cytoplasm] => choline [cell envelope] + H+ [cell envelope] + phosphatidate (1-16:0, 2-18:1) [cell envelope]
   Genes: SPO14

1047. PC phospholipase D (1-16:1, 2-18:1), cell envelope (No1)
   H2O [cell envelope] + phosphatidylcholine (1-16:1, 2-18:1) [cell envelope] + 0.00029869 prot_P36126 [cytoplasm] => choline [cell envelope] + H+ [cell envelope] + phosphatidate (1-16:1, 2-18:1) [cell envelope]
   Genes: SPO14

1048. PC phospholipase D (1-18:0, 2-18:1), cell envelope (No1)
   H2O [cell envelope] + phosphatidylcholine (1-18:0, 2-18:1) [cell envelope] + 0.00029869 prot_P36126 [cytoplasm] => choline [cell envelope] + H+ [cell envelope] + phosphatidate (1-18:0, 2-18:1) [cell envelope]
   Genes: SPO14

1049. PC phospholipase D (1-18:1, 2-18:1), cell envelope (No1)
   H2O [cell envelope] + phosphatidylcholine (1-18:1, 2-18:1) [cell envelope] + 0.00029869 prot_P36126 [cytoplasm] => choline [cell envelope] + H+ [cell envelope] + phosphatidate (1-18:1, 2-18:1) [cell envelope]
   Genes: SPO14

1050. DGPP phosphatase (1-16:0, 2-16:1), vacuolar membrane (No1)
   H2O [vacuolar membrane] + 1,2-diacylglycerol 3-diphosphate (1-16:0, 2-16:1) [vacuolar membrane] + 2.8735e-06 prot_Q05521 [cytoplasm] => phosphatidate (1-16:0, 2-16:1) [vacuolar membrane] + phosphate [vacuolar membrane] + H+ [vacuolar membrane]
   Genes: DPP1

1051. PA phosphatase (1-16:0, 2-16:1), vacuolar membrane (No1)
   phosphatidate (1-16:0, 2-16:1) [vacuolar membrane] + H2O [vacuolar membrane] + 2.8735e-06 prot_Q05521 [cytoplasm] => phosphate [vacuolar membrane] + diglyceride (1-16:0, 2-16:1) [vacuolar membrane]
   Genes: DPP1

1052. DGPP phosphatase (1-16:1, 2-16:1), vacuolar membrane (No1)
   H2O [vacuolar membrane] + 1,2-diacylglycerol 3-diphosphate (1-16:1, 2-16:1) [vacuolar membrane] + 2.8735e-06 prot_Q05521 [cytoplasm] => phosphate [vacuolar membrane] + phosphatidate (1-16:1, 2-16:1) [vacuolar membrane] + H+ [vacuolar membrane]
   Genes: DPP1

1053. PA phosphatase (1-16:1, 2-16:1), vacuolar membrane (No1)
   H2O [vacuolar membrane] + phosphatidate (1-16:1, 2-16:1) [vacuolar membrane] + 2.8735e-06 prot_Q05521 [cytoplasm] => phosphate [vacuolar membrane] + diglyceride (1-16:1, 2-16:1) [vacuolar membrane]
   Genes: DPP1

1054. DGPP phosphatase (1-18:0, 2-16:1), vacuolar membrane (No1)
   H2O [vacuolar membrane] + 1,2-diacylglycerol 3-diphosphate (1-18:0, 2-16:1) [vacuolar membrane] + 2.8735e-06 prot_Q05521 [cytoplasm] => phosphate [vacuolar membrane] + phosphatidate (1-18:0, 2-16:1) [vacuolar membrane] + H+ [vacuolar membrane]
   Genes: DPP1

1055. PA phosphatase (1-18:0, 2-16:1), vacuolar membrane (No1)
   H2O [vacuolar membrane] + phosphatidate (1-18:0, 2-16:1) [vacuolar membrane] + 2.8735e-06 prot_Q05521 [cytoplasm] => phosphate [vacuolar membrane] + diglyceride (1-18:0, 2-16:1) [vacuolar membrane]
   Genes: DPP1

1056. DGPP phosphatase (1-18:1, 2-16:1), vacuolar membrane (No1)
   H2O [vacuolar membrane] + 1,2-diacylglycerol 3-diphosphate (1-18:1, 2-16:1) [vacuolar membrane] + 2.8735e-06 prot_Q05521 [cytoplasm] => phosphate [vacuolar membrane] + phosphatidate (1-18:1, 2-16:1) [vacuolar membrane] + H+ [vacuolar membrane]
   Genes: DPP1

Subsystem: Biosynthesis of secondary metabolites